# RNA degradation - Pararhodospirillum photometricum
KEGG pathway rpm03018
Organism: Pararhodospirillum photometricum (Prokaryotes > Bacteria > Alphaproteobacteria > Pararhodospirillum)
Genes are placed on KEGG's reference pathway by orthology. The organism may not use every step.
Only part of this genome's gene assignments is listed here.
Class: Genetic Information Processing > Folding, sorting and degradation

The correct processing, quality control and turnover of cellular RNA molecules are critical to many aspects in the expression of genetic information. In eukaryotes, two major pathways of mRNA decay exist and both pathways are initiated by poly(A) shortening of the mRNA. In the 5' to 3' pathway, this is followed by decapping which then permits the 5' to 3' exonucleolytic degradation of transcripts. In the 3' to 5' pathway, the exosome, a large multisubunit complex, plays a key role. The exosome exists in archaeal cells, too. In bacteria, endoribonuclease E, a key enzyme involved in RNA decay and processing, organizes a protein complex called degradosome. RNase E or R interacts with the phosphate-dependent exoribonuclease polynucleotide phosphorylase, DEAD-box helicases, and additional factors in the RNA-degrading complex.

Genes:
- RSPPHO_01182: Polyphosphate kinase [K00937; EC 2.7.4.1]
- pnp (RSPPHO_00938): Polyribonucleotide nucleotidyltransferase [K00962; EC 2.7.7.8]
- RSPPHO_01158: Polynucleotide adenylyltransferase region [K00970; EC 2.7.7.19]
- eno (RSPPHO_00618): Enolase [K01689; EC 4.2.1.11]
- RSPPHO_00918: Transcription termination factor Rho [K03628]
- RSPPHO_01514: ATP-dependent DNA helicase RecQ [K03654; EC 5.6.2.4]
- RSPPHO_01640: Superfamily II DNA helicase [K03654; EC 5.6.2.4]
- hfq (RSPPHO_01214): host factor-I protein [K03666]
- dnaK (RSPPHO_02378): molecular chaperone DnaK [K04043]
- groL2 (RSPPHO_00497): 60 kDa chaperonin 2 [K04077; EC 5.6.1.7]
- RSPPHO_01687: RNAse E [K08300; EC 3.1.26.12]
- rppH (RSPPHO_02326): putative (di)nucleoside polyphosphate hydrolase [K08311; EC 3.6.1.-]
- RSPPHO_02225: Superfamily II DNA and RNA helicase [K11927; EC 5.6.2.7]
- RSPPHO_02125: RNAse R [K12573; EC 3.1.13.1]
- RSPPHO_02710: Metallo-beta-lactamase [K12574; EC 3.1.-.-]
